Organism: Aurantiacibacter gangjinensis. Proteins placed by automatic annotation (unreviewed entries).

Member: D-alanine--D-alanine ligase (EC 6.3.2.4). Genes: ddl (AAW01_05870, A0A0G9MVZ2)
  2 D-alanine + ATP = D-alanyl-D-alanine + ADP + phosphate + H(+) [RHEA:11224]
Member: UDP-N-acetylmuramate dehydrogenase (EC 1.3.1.98). Genes: murB (AAW01_05875, A0A0G9MSA6)
  UDP-N-acetyl-alpha-D-muramate + NADP(+) = UDP-N-acetyl-3-O-(1-carboxyvinyl)-alpha-D-glucosamine + NADPH + H(+) [RHEA:12248]
Member: glutamate racemase (EC 5.1.1.3). Genes: murI (AAW01_03525, A0A0G9MQR0)
  L-glutamate = D-glutamate [RHEA:12813]
Member: UDP-N-acetylmuramoyl-L-alanine--D-glutamate ligase (EC 6.3.2.9). Genes: murD (AAW01_05895, A0A0G9MRU5)
  UDP-N-acetyl-alpha-D-muramoyl-L-alanine + D-glutamate + ATP = UDP-N-acetyl-alpha-D-muramoyl-L-alanyl-D-glutamate + ADP + phosphate + H(+) [RHEA:16429]
Member: UDP-N-acetylmuramate--L-alanine ligase (EC 6.3.2.8). Genes: murC (AAW01_05880, A0A0G9MRW6)
  UDP-N-acetyl-alpha-D-muramate + L-alanine + ATP = UDP-N-acetyl-alpha-D-muramoyl-L-alanine + ADP + phosphate + H(+) [RHEA:23372]
Member: UDP-N-acetylmuramoyl-L-alanyl-D-glutamate--2,6-diaminopimelate ligase (EC 6.3.2.13). Genes: murE (AAW01_05910, A0A0G9MRX0)
  UDP-N-acetyl-alpha-D-muramoyl-L-alanyl-D-glutamate + meso-2,6-diaminopimelate + ATP = UDP-N-acetyl-alpha-D-muramoyl-L-alanyl-gamma-D-glutamyl-meso-2,6-diaminopimelate + ADP + phosphate + H(+) [RHEA:23676]
Member: peptidoglycan glycosyltransferase (EC 2.4.99.28). Genes: AAW01_09800 (A0A0G9MM27), AAW01_03030 (A0A0G9MQW4), mtgA (AAW01_06495, A0A0G9MS15), mrdB (AAW01_02155, A0A0G9MSC1), AAW01_04795 (A0A0G9MSM2)
  [GlcNAc-(1->4)-Mur2Ac(oyl-L-Ala-gamma-D-Glu-L-Lys-D-Ala-D-Ala)](n)-di-trans,octa-cis-undecaprenyl diphosphate + beta-D-GlcNAc-(1->4)-Mur2Ac(oyl-L-Ala-gamma-D-Glu-L-Lys-D-Ala-D-Ala)-di-trans,octa-cis-undecaprenyl diphosphate = [GlcNAc-(1->4)-Mur2Ac(oyl-L-Ala-gamma-D-Glu-L-Lys-D-Ala-D-Ala)](n+1)-di-trans,octa-cis-undecaprenyl diphosphate + di-trans,octa-cis-undecaprenyl diphosphate + H(+) [RHEA:23708]
Member: UDP-N-acetylmuramoyl-tripeptide--D-alanyl-D-alanine ligase (EC 6.3.2.10). Genes: murF (AAW01_05905, A0A0G9MSA9)
  D-alanyl-D-alanine + UDP-N-acetyl-alpha-D-muramoyl-L-alanyl-gamma-D-glutamyl-meso-2,6-diaminopimelate + ATP = UDP-N-acetyl-alpha-D-muramoyl-L-alanyl-gamma-D-glutamyl-meso-2,6-diaminopimeloyl-D-alanyl-D-alanine + ADP + phosphate + H(+) [RHEA:28374]
Member: phospho-N-acetylmuramoyl-pentapeptide-transferase (EC 2.7.8.13). Genes: mraY (AAW01_05900, A0A0G9MVZ7)
  UDP-N-acetyl-alpha-D-muramoyl-L-alanyl-gamma-D-glutamyl-meso-2,6-diaminopimeloyl-D-alanyl-D-alanine + di-trans,octa-cis-undecaprenyl phosphate = di-trans,octa-cis-undecaprenyl diphospho-N-acetyl-alpha-D-muramoyl-L-alanyl-D-glutamyl-meso-2,6-diaminopimeloyl-D-alanyl-D-alanine + UMP [RHEA:28386]
Member: undecaprenyldiphospho-muramoylpentapeptide beta-N-acetylglucosaminyltransferase (EC 2.4.1.227). Genes: murG (AAW01_05885, A0A0G9MRT0)
  di-trans,octa-cis-undecaprenyl diphospho-N-acetyl-alpha-D-muramoyl-L-alanyl-D-glutamyl-meso-2,6-diaminopimeloyl-D-alanyl-D-alanine + UDP-N-acetyl-alpha-D-glucosamine = di-trans,octa-cis-undecaprenyl diphospho-[N-acetyl-alpha-D-glucosaminyl-(1->4)]-N-acetyl-alpha-D-muramoyl-L-alanyl-D-glutamyl-meso-2,6-diaminopimeloyl-D-alanyl-D-alanine + UDP + H(+) [RHEA:31227]
Other members. Genes: AAW01_12830 (A0A0G9MKB6), AAW01_12340 (A0A0G9MKQ4), murJ (AAW01_12935, A0A0G9MPE5), AAW01_01690 (A0A0G9MTY8), AAW01_02630 (A0A0G9MUC6)

Pathway: peptidoglycan biosynthesis (cell wall biogenesis) in Aurantiacibacter gangjinensis.
